Target: Rhox4d
Organism: Mus musculus (translated from human by orthology)
Evidence: text mining, prediction, high-throughput screens or automatic expansion of pathway diagrams; not curated as such by hand
Identifier: Q2MDG0

Text-mined or predicted regulation:
- Transcription factors without a cited paper, each regulates transcription of Rhox4d: E2f1, Egr1 [PAZAR, DoRothEA confidence D]